S-adenosyl-L-methionine biosynthesis in Terrabacter aerolatus

Class: Amino-acid biosynthesis. Proteins placed by automatic annotation (unreviewed entries).

Sub-pathway: S-adenosyl-L-methionine from L-methionine
Step 1 of 1: methionine adenosyltransferase (EC 2.5.1.6). Genes: metK (TAE01_32350, A0A512D4M7)
  L-methionine + ATP + H2O = S-adenosyl-L-methionine + phosphate + diphosphate [RHEA:21080]
